Pinene, camphor and geraniol degradation - Flavonifractor plautii
KEGG pathway fpla00907
Organism: Flavonifractor plautii (Prokaryotes > Bacteria > Clostridia > Flavonifractor)
Derived from the reference map by orthology, which does not show that the pathway is active here.
Class: Metabolism > Metabolism of terpenoids and polyketides

[Reactions]
  3-Hydroxy-3-(4-methylpent-3-en-1-yl)glutaryl-CoA => 7-Methyl-3-oxo-6-octenoyl-CoA. 3-Hydroxy-3-(4-methylpent-3-en-1-yl)glutaryl-CoA <=> 7-Methyl-3-oxo-6-octenoyl-CoA + Acetate (R08090, EC 4.1.3.4). Catalysed by hydroxymethylglutaryl-CoA lyase: A4U99_06905, A4U99_15810.
  7-Methyl-3-oxo-6-octenoyl-CoA => 5-Methylhex-4-enoyl-CoA. 7-Methyl-3-oxo-6-octenoyl-CoA + CoA <=> 5-Methylhex-4-enoyl-CoA + Acetyl-CoA (R08091, EC 2.3.1.16). Catalysed by acetyl-CoA acyltransferase: A4U99_02435, A4U99_00555, A4U99_13610.
  5-Methyl-3-oxo-4-hexenoyl-CoA => 3-Methylcrotonyl-CoA. 5-Methyl-3-oxo-4-hexenoyl-CoA + CoA <=> 3-Methylcrotonyl-CoA + Acetyl-CoA (R08095, EC 2.3.1.16). Catalysed by acetyl-CoA acyltransferase: A4U99_02435, A4U99_00555, A4U99_13610.
